Organism: Echinicola strongylocentroti. Proteins placed by automatic annotation (unreviewed entries).

Member: ribonucleoside-diphosphate reductase (EC 1.17.4.1). Genes: DN752_14835 (A0A2Z4IL55)
  a 2'-deoxyribonucleoside 5'-diphosphate + [thioredoxin]-disulfide + H2O = a ribonucleoside 5'-diphosphate + [thioredoxin]-dithiol [RHEA:23252]
Other members. Genes: DN752_14840 (A0A2Z4IKQ5)

Pathway: DNA replication (genetic information processing) in Echinicola strongylocentroti.
